A KEGG organism pathway
Organism: Ruminococcus torques (Prokaryotes > Bacteria > Clostridia > Mediterraneibacter)
Genes are placed on KEGG's reference pathway by orthology. The organism may not use every step.

## Interactions and regulation (reference wiring, genes placed by orthology)
  Key: -> activation, -| inhibition, => induced expression, =| repressed expression, --- binding, -+- dissociation, ..> indirect effect, -/- lost interaction, ... state change.
  Potassium cation -> RTO_16100 [kdpD]
  RTO_16100 [kdpD] -> RTO_16110 [kdpE] (phosphorylation)
  Bacitracin is linked to the complex of RTO_07610 [braE] + RTO_07620 [braD] (relation type not given)
  RTO_31550 [nisK] -> RTO_31540 [nisR] (phosphorylation)
  RTO_31540 [nisR] => RTO_31550 [nisK]; RTO_31540 [nisR]; RTO_31510 [nisF]; RTO_31520 [nisE]; RTO_31530 [nisG]
  RTO_03520 [yesM]/RTO_22440 [yesM] -> RTO_22430 [yesN]/RTO_03530 [yesN]/RTO_31910 [yesN] (phosphorylation)
  RTO_06620 [two-component system, sensor histidine kinase] -> RTO_16180 [hptB] (phosphorylation)
  RTO_07610 [braE] -> RTO_07640 [braS]
  RTO_07640 [braS] -> RTO_07650 [braR] (phosphorylation)
  RTO_07650 [braR] => RTO_07620 [braD]; RTO_07610 [braE]

## Genes
  RTO_22740: Response regulators consisting of a CheY-like receiver domain and a winged-helix DNA-binding domain [K07658]
  RTO_11790: Response regulators consisting of a CheY-like receiver domain and a winged-helix DNA-binding domain [K07658]
  RTO_22690: phosphate ABC transporter substrate-binding protein, PhoT family (TC 3.A.1.7.1) [K02040]
  RTO_00510: Trypsin-like serine proteases, typically periplasmic, contain C-terminal PDZ domain [K04771; EC 3.4.21.107]
  RTO_16840: Trypsin-like serine proteases, typically periplasmic, contain C-terminal PDZ domain [K04771; EC 3.4.21.107]
  RTO_16100: Osmosensitive K+ channel histidine kinase [K07646; EC 2.7.13.3]
  RTO_16110: Response regulators consisting of a CheY-like receiver domain and a winged-helix DNA-binding domain [K07667]
  RTO_22280: Response regulators consisting of a CheY-like receiver domain and a winged-helix DNA-binding domain [K07775]
  RTO_02470: chromosomal replication initiator protein DnaA [K02313]
  RTO_07610: ABC-type antimicrobial peptide transport system, permease component [K19084]
  RTO_07620: ABC-type antimicrobial peptide transport system, ATPase component [K19083]
  RTO_07640: histidine kinase [K19081; EC 2.7.13.3]
  RTO_07650: Response regulators consisting of a CheY-like receiver domain and a winged-helix DNA-binding domain [K19082]
  RTO_20890: Histidine kinase-, DNA gyrase B-, and HSP90-like ATPase. [K19077; EC 2.7.13.3]
  RTO_22290: Signal transduction histidine kinase [K18345; EC 2.7.13.3]
  RTO_28150: D-alanyl-D-alanine carboxypeptidase [K07260; EC 3.4.17.14]
  RTO_06150: D-alanyl-D-alanine carboxypeptidase [K07260; EC 3.4.17.14]
  RTO_31550: Signal transduction histidine kinase [K20487; EC 2.7.13.3]
  RTO_31540: Response regulators consisting of a CheY-like receiver domain and a winged-helix DNA-binding domain [K20488]
  RTO_31510: ABC-type multidrug transport system, ATPase component [K20490]
  RTO_31520: hypothetical protein [K20491]
  RTO_31530: hypothetical protein [K20492]
  RTO_19810: Response regulator containing a CheY-like receiver domain and an HTH DNA-binding domain [K07699]
  RTO_26680: Sporulation initiation factor Spo0A C terminal. [K07699]
  RTO_17840: Malic enzyme [K00027; EC 1.1.1.38]
  RTO_12540: Membrane protein putatively involved in post-translational modification of the autoinducing quorum-sensing peptide [K07813]
  RTO_02390: Flp pilus assembly protein, ATPase CpaF [K02283; EC 7.4.2.8]
  RTO_02380: Flp pilus assembly protein TadB [K12510]
  RTO_03890: nitrogen regulatory protein P-II [K04751]
  RTO_14420: Uncharacterized protein related to glutamine synthetase [K01915; EC 6.3.1.2]
  RTO_29470: glutamine synthetase, type I [K01915; EC 6.3.1.2]
  RTO_09160: acetyl-CoA acetyltransferase [K00626; EC 2.3.1.9]
  RTO_23180: acetyl-CoA acetyltransferase [K00626; EC 2.3.1.9]
  RTO_14400: RNA polymerase sigma-54 factor [K03092]
  RTO_03520: Histidine kinase-, DNA gyrase B-, and HSP90-like ATPase./Histidine kinase./HAMP domain. [K07718; EC 2.7.13.3]
  RTO_22440: Predicted signal transduction protein with a C-terminal ATPase domain [K07718; EC 2.7.13.3]
  RTO_22430: Response regulator containing CheY-like receiver domain and AraC-type DNA-binding domain [K07720]
  RTO_03530: two component transcriptional regulator, AraC family [K07720]
  RTO_31910: Response regulator containing CheY-like receiver domain and AraC-type DNA-binding domain [K07720]
  RTO_22010: Protein-tyrosine-phosphatase [K25307; EC 3.1.3.48]
  RTO_06620: diguanylate cyclase (GGDEF) domain [K20974; EC 2.7.13.3]
  RTO_16180: FOG: HPt domain [K20976]

Name of this pathway: Two-component system - Ruminococcus torques
KEGG pathway rto02020
Class: Environmental Information Processing > Signal transduction
